# Biosynthesis of vancomycin group antibiotics - Orrella daihaiensis
KEGG pathway odh01055
Organism: Orrella daihaiensis (Prokaryotes > Bacteria > Betaproteobacteria > Orrella)
The steps and any description are KEGG's general ones. This genome's genes are matched to them by orthology.
Only part of this genome's gene assignments is listed here.
Class: Metabolism > Metabolism of terpenoids and polyketides

[Reactions]
* dTDP-glucose => dTDP-4-oxo-6-deoxy-D-glucose. dTDP-glucose <=> dTDP-4-oxo-6-deoxy-D-glucose + H2O (R06513, EC 4.2.1.46). Catalysed by dTDP-glucose 4,6-dehydratase: rfbB (DHf2319_13225).
